# Lipid metabolism > fatty acid biosynthesis > plastidial fatty acid synthase (ptFAS) system > termination of fatty acid chains

Organism: Lactuca sativa
Source: MapMan bin assignment (PLAZA 5.0)

Lipid metabolism > fatty acid biosynthesis > plastidial fatty acid synthase (ptFAS) system > termination of fatty acid chains > oleoyl-ACP thioesterase (FATA) (2):
- Lsat_1_v5_gn_5_180701
- Lsat_1_v5_gn_9_15200

Lipid metabolism > fatty acid biosynthesis > plastidial fatty acid synthase (ptFAS) system > termination of fatty acid chains > palmitoyl-ACP thioesterase (FATB) (3):
Lsat_1_v5_gn_5_11641, Lsat_1_v5_gn_7_42901, Lsat_1_v5_gn_8_94241

Identifier: 5.1.4.7
Parent bin: Lipid metabolism > fatty acid biosynthesis > plastidial fatty acid synthase (ptFAS) system
Child terms with annotated genes: Lipid metabolism > fatty acid biosynthesis > plastidial fatty acid synthase (ptFAS) system > termination of fatty acid chains > oleoyl-ACP thioesterase (FATA) (2); Lipid metabolism > fatty acid biosynthesis > plastidial fatty acid synthase (ptFAS) system > termination of fatty acid chains > palmitoyl-ACP thioesterase (FATB) (3)
